Pathway: Ubiquinone and other terpenoid-quinone biosynthesis - Acetobacter oryzifermentans
KEGG pathway asv00130
Organism: Acetobacter oryzifermentans (Prokaryotes > Bacteria > Alphaproteobacteria > Acetobacter)
Genes are placed on KEGG's reference pathway by orthology. The organism may not use every step.
Only part of this genome's gene assignments is listed here.
Class: Metabolism > Metabolism of cofactors and vitamins

Ubiquinone (UQ), also called coenzyme Q, and plastoquinone (PQ) are electron carriers in oxidative phosphorylation and photosynthesis, respectively. The quinoid nucleus of ubiquinone is derived from the shikimate pathway; 4-hydroxybenzoate is directly formed from chorismate in bacteria, while it can be formed from either chorismate or tyrosine in yeast. The following biosynthesis of terpenoid moiety involves reactions of prenylation, decarboxylation, and three hydroxylations alternating with three methylations. The order of these reactions are somewhat different between bacteria and yeast. Phylloquinone (vitamin K1), menaquinone (vitamin K2), and tocopherol (vitamin E) are fat-soluble vitamins. Phylloquinone is a compound present in all photosynthetic plants serving as a cofactor for photosystem I-mediated electron transport. Menaquinone is an obligatory component of the electron-transfer pathway in bacteria.

Ubiquinone biosynthesis, prokaryotes, chorismate (+ polyprenyl-PP) => ubiquinol (module M00117, partly present):
1. Chorismate <=> 4-Hydroxybenzoate. Reaction R01302.
2. 4-Hydroxybenzoate + all-trans-Polyprenyl diphosphate => 4-Hydroxy-3-polyprenylbenzoate. all-trans-Polyprenyl diphosphate + 4-Hydroxybenzoate <=> 4-Hydroxy-3-polyprenylbenzoate + Diphosphate (R05000, EC 2.5.1.39). Catalysed by 4-hydroxybenzoate polyprenyltransferase: WG31_08910.
3. 4-Hydroxy-3-polyprenylbenzoate => 2-Polyprenylphenol. Reaction R04985.
4. 2-Polyprenylphenol => 2-Polyprenyl-6-hydroxyphenol. Reaction R08768.
5. 2-Polyprenyl-6-hydroxyphenol => 2-Polyprenyl-6-methoxyphenol. 2-Polyprenyl-6-hydroxyphenol + S-Adenosyl-L-methionine <=> 2-Polyprenyl-6-methoxyphenol + S-Adenosyl-L-homocysteine (R08769, EC 2.1.1.222). Catalysed by 2-polyprenyl-6-hydroxyphenyl methylase / 3-demethylubiquinone-9 3-methyltransferase: WG31_06155.
6. 2-Polyprenyl-6-methoxyphenol => 2-Methoxy-6-all-trans-polyprenyl-1,4-benzoquinol. 2-Polyprenyl-6-methoxyphenol + Oxygen <=> 2-Methoxy-6-all-trans-polyprenyl-1,4-benzoquinol + H2O (R12658, EC 1.14.13.-). Catalysed by 2-octaprenyl-6-methoxyphenol hydroxylase: WG31_09140.
7. 2-Methoxy-6-all-trans-polyprenyl-1,4-benzoquinol => 5-Methoxy-2-methyl-3-(all-trans-polyprenyl)benzene-1,4-diol. S-Adenosyl-L-methionine + 2-Methoxy-6-all-trans-polyprenyl-1,4-benzoquinol <=> S-Adenosyl-L-homocysteine + 5-Methoxy-2-methyl-3-(all-trans-polyprenyl)benzene-1,4-diol (R09737, EC 2.1.1.201). Catalysed by demethylmenaquinone methyltransferase / 2-methoxy-6-polyprenyl-1,4-benzoquinol methylase: ubiE (WG31_06690).
8. 5-Methoxy-2-methyl-3-(all-trans-polyprenyl)benzene-1,4-diol => 3-Demethylubiquinol. Reaction R12067.
9. 3-Demethylubiquinol => Ubiquinol. S-Adenosyl-L-methionine + 3-Demethylubiquinol <=> S-Adenosyl-L-homocysteine + Ubiquinol (R12657, EC 2.1.1.64). Catalysed by 2-polyprenyl-6-hydroxyphenyl methylase / 3-demethylubiquinone-9 3-methyltransferase: WG31_06155.

Further reactions:
  Demethylmenaquinol => Menaquinol. Demethylmenaquinol + S-Adenosyl-L-methionine <=> Menaquinol + S-Adenosyl-L-homocysteine (R09736, EC 2.1.1.163). Catalysed by demethylmenaquinone methyltransferase / 2-methoxy-6-polyprenyl-1,4-benzoquinol methylase: ubiE.
  Phylloquinone => Phylloquinol. Phylloquinone + NADH + H+ <=> Phylloquinol + NAD+ (R03816, EC 1.6.5.2). Catalysed by NAD(P)H dehydrogenase (quinone): WG31_09740.
  Menaquinone => Menaquinol. Menaquinone + H+ + NADH <=> Menaquinol + NAD+ (R02964, EC 1.6.5.2). Catalysed by NAD(P)H dehydrogenase (quinone): WG31_09740.
  2-Polyprenyl-6-methoxyphenol + Oxygen <=> 2-Polyprenyl-6-methoxy-1,4-benzoquinone + H2O (R08773, EC 1.14.13.-). Catalysed by 2-octaprenyl-6-methoxyphenol hydroxylase: WG31_09140.
  2-Polyprenyl-6-methoxy-1,4-benzoquinone + S-Adenosyl-L-methionine <=> 2-Polyprenyl-3-methyl-6-methoxy-1,4-benzoquinone + S-Adenosyl-L-homocysteine (R08774). Catalysed by demethylmenaquinone methyltransferase / 2-methoxy-6-polyprenyl-1,4-benzoquinol methylase: ubiE.
